L-cysteine biosynthesis in Rhodomicrobium udaipurense

Class: Amino-acid biosynthesis. Proteins placed by automatic annotation (unreviewed entries).

Sub-pathway: L-cysteine from L-serine
Step 1 of 2: serine O-acetyltransferase (EC 2.3.1.30). Genes: cysE (JDN41_07540, A0A8I1GAA3), cysE (JDN41_03200, A0A8I1GDM8)
  L-serine + acetyl-CoA = O-acetyl-L-serine + CoA [RHEA:24560]
